Organism: Pseudarthrobacter enclensis. Proteins placed by automatic annotation (unreviewed entries).

Sub-pathway: 7,8-dihydroneopterin triphosphate from GTP
Step 1 of 1: GTP cyclohydrolase I (EC 3.5.4.16). Genes: folE (AS031_11415, A0A0V8IML4)
  GTP + H2O = 7,8-dihydroneopterin 3'-triphosphate + formate + H(+) [RHEA:17473]

Pathway: 7,8-dihydroneopterin triphosphate biosynthesis (cofactor biosynthesis) in Pseudarthrobacter enclensis.
